Organism: Tarenaya hassleriana
Source: MapMan bin assignment (PLAZA 5.0)

Genes assigned to this bin (5):
THA.LOC104817647, THA.LOC104818731, THA.LOC104800584, THA.LOC104808316, THA.LOC104811096

MapMan bin: Cellular respiration > glycolysis > methylglyoxal degradation > lactoyl-glutathione lyase (GLX1)
Identifier: 2.1.2.1
Parent bin: Cellular respiration > glycolysis > methylglyoxal degradation
